RNA biosynthesis > transcriptional regulation > transcription factor (SRS)
Chenopodium quinoa, MapMan bin assignment (MapMan store resource 546)

Identifier: 15.5.44
Parent bin: RNA biosynthesis > transcriptional regulation

Genes assigned to this bin (8):
aur62014445-ra, aur62016794-ra, aur62034552-ra, aur62000185-ra, aur62010428-ra, aur62007636-ra, aur62006536-ra, aur62007664-ra
